Valine, leucine, and isoleucine metabolism in Gracilibacillus orientalis CGMCC 1 4250
Subsystem of EMBL GEMs Gracilibacillus orientalis CGMCC 1 4250, a genome-scale metabolic model of Gracilibacillus orientalis CGMCC 1 4250. It holds 17 reactions and 15 genes.
The model file names no subsystems; reactions are grouped by the subsystem or pathway that their identifiers have in BiGG, VMH, KEGG or MetaCyc, so a group may be only a fragment of its pathway.

- H2O + (S)-3-Hydroxyisobutyryl-CoA → Coenzyme A + H+ + 3-Hydroxy-2-methylpropanoate in the cytosol. 3-hydroxyisobutyryl-CoA hydrolase (EC 3.1.2.4), no gene assigned.
- H+ + 2 Pyruvate → (S)-2-Acetolactate + CO2 in the cytosol. Acetolactate synthase (EC 2.2.1.6), encoded by WP_091483531.1 or (WP_091484016.1 and WP_091484017.1).
- (R)-2,3-Dihydroxy-3-methylbutanoate + Nicotinamide adenine dinucleotide phosphate ⇌ (S)-2-Acetolactate + H+ + Nicotinamide adenine dinucleotide phosphate - reduced in the cytosol. Ketol-acid reductoisomerase (2,3-dihydroxy-3-methylbutanoate) (EC 1.1.1.86), encoded by WP_091484018.1.
- O2 + 2 Isobutyryl-CoA → 2 H2O + 2 2-Methylprop-2-enoyl-CoA in the cytosol. Acyl CoA dehydrogenase  isobutyryl CoA (EC 1.3.99.2), encoded by WP_091482253.1 or WP_091485953.1.
- (R)-2,3-Dihydroxy-3-methylbutanoate → 3-Methyl-2-oxobutanoate + H2O in the cytosol. Dihydroxy-acid dehydratase (2,3-dihydroxy-3-methylbutanoate) (EC 4.2.1.9), encoded by WP_091484079.1 or WP_091484414.1.
- 3-Methyl-2-oxobutanoate + Acetyl-CoA + H2O → 3-Carboxy-3-hydroxy-4-methylpentanoate + Coenzyme A + H+ in the cytosol. 2-isopropylmalate synthase (EC 2.3.3.13), encoded by WP_091483025.1 or WP_091484019.1.
- 2-Isopropylmaleate + H2O ⇌ 3-Carboxy-3-hydroxy-4-methylpentanoate in the cytosol. 2-isopropylmalate hydratase (EC 4.2.1.33), encoded by WP_091484021.1 and WP_091484022.1.
- 2-Oxoglutarate + L-Valine ⇌ 3-Methyl-2-oxobutanoate + L-Glutamate in the cytosol. Valine transaminase (EC 2.6.1.6), encoded by WP_091483566.1.
- 2-Oxoglutarate + L-Isoleucine ⇌ (S)-3-Methyl-2-oxopentanoate + L-Glutamate in the cytosol. Isoleucine transaminase (EC 2.6.1.42), encoded by WP_091483566.1.
- 2-Oxoglutarate + L-Leucine ⇌ 4-Methyl-2-oxopentanoate + L-Glutamate in the cytosol. Leucine transaminase (EC 2.6.1.67), encoded by WP_091483566.1.
- 3-Carboxy-2-hydroxy-4-methylpentanoate + Nicotinamide adenine dinucleotide → 3-Carboxy-4-methyl-2-oxopentanoate + H+ + Nicotinamide adenine dinucleotide - reduced in the cytosol. 3-isopropylmalate dehydrogenase (EC 1.1.1.85), encoded by WP_091484020.1.
- 3-Carboxy-4-methyl-2-oxopentanoate + H+ → 4-Methyl-2-oxopentanoate + CO2 in the cytosol. 2-Oxo-4-methyl-3-carboxypentanoate decarboxylation (EC 1.1.1.85), spontaneous (no gene).
- 3-Carboxy-2-hydroxy-4-methylpentanoate ⇌ 2-Isopropylmaleate + H2O in the cytosol. 3-isopropylmalate dehydratase (EC 4.2.1.33), encoded by WP_091484021.1 and WP_091484022.1.
- L-Threonine → 2-Oxobutanoate + Ammonium in the cytosol. L-threonine deaminase (EC 4.3.1.19), encoded by WP_091483558.1.
- 2-Oxobutanoate + H+ + Pyruvate → (S)-2-Aceto-2-hydroxybutanoate + CO2 in the cytosol. 2-aceto-2-hydroxybutanoate synthase (EC 2.2.1.6), encoded by WP_091484016.1 and WP_091484017.1.
- (S)-2-Aceto-2-hydroxybutanoate + H+ + Nicotinamide adenine dinucleotide phosphate - reduced ⇌ (R)-2,3-Dihydroxy-3-methylpentanoate + Nicotinamide adenine dinucleotide phosphate in the cytosol. Ketol-acid reductoisomerase (2-Acetolactate) (EC 1.1.1.86), encoded by WP_091484018.1.
- (R)-2,3-Dihydroxy-3-methylpentanoate → (S)-3-Methyl-2-oxopentanoate + H2O in the cytosol. Dihydroxy-acid dehydratase (2,3-dihydroxy-3-methylpentanoate) (EC 4.2.1.9), encoded by WP_091484079.1 or WP_091484414.1.